L-tryptophan degradation via kynurenine pathway in Epicoccum nigrum

Class: Amino-acid degradation. Proteins placed by automatic annotation (unreviewed entries).

Sub-pathway: L-kynurenine from L-tryptophan
Step 2 of 2: arylformamidase (EC 3.5.1.9). Genes: B5807_06104 (A0A1Y2M0Y2)
  N-formyl-L-kynurenine + H2O = L-kynurenine + formate + H(+) [RHEA:13009]
